One subsystem of Path2Models BMID000000141716, a genome-scale metabolic model of Nanoarchaeum equitans (strain Kin4-M): 6 reactions and 1 gene.
The model assigns no subsystems; reactions are grouped by the KEGG pathway of their KEGG reaction, so a group may be only a fragment of its pathway. Arrows are two-way because the pipeline did not curate directions.

1. N6-(1,2-dicarboxyethyl)AMP AMP-lyase (fumarate-forming), EC 4.3.2.2
   AMP + fumarate(2-) ⇌ N(6)-(1,2-dicarboxylatoethyl)-AMP(4-)  (intracellular)
   KEGG R01083

2. IMP:L-aspartate ligase (GDP-forming), EC 6.3.4.4
   H(+) + IMP(2-) + L-aspartate(1-) + GTP ⇌ 2 H(+) + GDP(2-) + N(6)-(1,2-dicarboxylatoethyl)-AMP(4-) + phosphate  (intracellular)
   KEGG R01135

3. L-glutamate:NAD+ oxidoreductase (deaminating), EC 1.4.1.2, 1.4.1.3, 1.4.1.4
   H2O + NAD(+) + L-glutamate ⇌ H(+) + NADH(2-) + NH4(+) + 2-oxoglutarate  (intracellular)
   Genes: NEQ077
   KEGG R00243

4. L-Glutamate:NADP+ oxidoreductase (deaminating), EC 1.4.1.13, 1.4.1.2, 1.4.1.3, 1.4.1.4
   H2O + NADP(+) + L-glutamate ⇌ H(+) + NH4(+) + 2-oxoglutarate + NADPH  (intracellular)
   Genes: NEQ077
   KEGG R00248

5. L-glutamate:NAD+ oxidoreductase (transaminating), EC 1.4.1.14
   H(+) + NADH(2-) + 2-oxoglutarate + L-glutamine zwitterion ⇌ NAD(+) + 2 L-glutamate  (intracellular)
   Genes: NEQ077
   KEGG R00093

6. L-Glutamate:NADP+ oxidoreductase (transaminating), EC 1.4.1.13
   H(+) + 2-oxoglutarate + L-glutamine zwitterion + NADPH ⇌ NADP(+) + 2 L-glutamate  (intracellular)
   Genes: NEQ077
   KEGG R00114

Subsystem: Alanine, aspartate and glutamate metabolism